Type V secretion system in Aggregatimonas sangjinii F202Z8

Genome GCF_005943945.1 (Bacteroidota); 2 of 4 orthologous groups present.

- FhaC, Two-partner (type Vb) secretion system  protein, HlyB/FhaC/ShlB/HecB family (COG2831): FGM00_RS04695 (WP_138851793.1, 1230 aa)
- TamB, Autotransporter translocation and assembly protein TamB (COG2911): FGM00_RS05825 (WP_236262942.1, 1493 aa), FGM00_RS18660 (WP_138854374.1, 1665 aa)
Not found in this genome: Hia (COG5295), EstA (COG5571)
